GMP biosynthesis in Oceanicola granulosus HTCC2516

Class: Purine metabolism. Proteins placed by automatic annotation (unreviewed entries).

Sub-pathway: GMP from XMP (L-Gln route)
Step 1 of 1: GMP synthase (glutamine-hydrolyzing) (EC 6.3.5.2). Genes: guaA (OG2516_02504, Q2CHM3)
  XMP + L-glutamine + ATP + H2O = GMP + L-glutamate + AMP + diphosphate + 2 H(+) [RHEA:11680]
